Chlorocyclohexane and chlorobenzene degradation in Kocuria marina
Subsystem of 223184.29 (emmamglass/ProbioticsAndWomensHealth), a genome-scale metabolic model of Kocuria marina. It holds 17 reactions and 9 genes.
The model file names no subsystems; reactions are grouped by the subsystem or pathway that their identifiers have in BiGG, VMH, KEGG or MetaCyc, so a group may be only a fragment of its pathway.
Gene identifiers with a prefix, such as bbh:BN112_0518, appear to be sequence matches in KEGG and can belong to other species.

1. 4-carboxymethylenebut-2-en-4-olide lactonohydrolase, EC 3.1.1.45
   trans-4-Carboxymethylenebut-2-en-4-olide + H2O <=> Maleylacetate + H+  (cytosol)
   Genes: bbh:BN112_0518

2. 4-Carboxymethylenebut-2-en-4-olide lactonohydrolase, EC 3.1.1.45
   4-Carboxymethylenebut-2-en-4-olide + H2O <=> H+ + Maleylacetate  (cytosol)
   Genes: bbh:BN112_0518

3. 4-carboxymethylenebut-2-en-4-olide lactonohydrolase, EC 3.1.1.45
   2,5-Dichloro-carboxymethylenebut-2-en-4-olide + H2O => 2,5-Dichloro-4-oxohex-2-enedioate + H+  (cytosol)
   Genes: bbh:BN112_0518

4. 2,3,5-trichlorodienelactone lactonohydrolase, EC 3.1.1.45
   2,3,5-Trichlorodienelactone + H2O => 2,3,5-Trichloromaleylacetate + H+  (cytosol)
   Genes: bbh:BN112_0518

5. 4-Chlorophenol,Nadph:Oxygen Oxidoreductase (6-Hydroxylating), EC 1.14.13.-, 1.14.13.20, 1.14.13.7
   p-Chlorophenol + NADPH + O2 + H+ => 4-Chlorocatechol + H2O + NADP  (cytosol)
   Genes: chn:A605_00660 or goc:CXX93_14715

6. rxn02969, EC 1.13.11.1
   4-Chlorocatechol + O2 => 3-Chloro-cis,cis-muconate + 2 H+  (cytosol)
   Genes: kod:HBK84_01905

7. rxn03691, EC 5.5.1.1
   3-Chloro-cis,cis-muconate + H+ <=> Cl- + Protoanemonin + CO2  (cytosol)
   Genes: pdx:Psed_0821

8. Chloroacetic acid halidohydrolase, EC 3.8.1.2, 3.8.1.3
   H2O + Chloroacetic acid <=> H+ + Cl- + Glycolate  (cytosol)
   Genes: hmi:soil367_14890

9. LINB2-RXN, EC 3.8.1.5
   2,4,5-Trichloro-2,5-cyclohexadiene-1-ol + H2O <=> 2,5-Dichloro-2,5-cyclohexadiene-1,4-diol + H+ + Cl-  (cytosol)
   Genes: dia:Dtpsy_1592

10. 1,3,4,6-Tetrachloro-1,4-cyclohexadiene chlorohydrolase, EC 3.8.1.5
   1,3,4,6-Tetrachloro-1,4-cyclohexadiene + H2O <=> H+ + Cl- + 2,4,5-Trichloro-2,5-cyclohexadiene-1-ol  (cytosol)
   Genes: dia:Dtpsy_1592

11. beta-hexachlorocyclohexane halidohydrolase, EC 3.8.1.5
   beta-BHC + H2O <=> beta-2,3,4,5,6-Pentachlorocyclohexanol + H+ + Cl-  (cytosol)
   Genes: dia:Dtpsy_1592

12. beta-2,3,4,5,6-Pentachlorocyclohexanol halidohydrolase, EC 3.8.1.5
   H2O + beta-2,3,4,5,6-Pentachlorocyclohexanol <=> beta-2,3,5,6-Tetrachloro-1,4-cyclohexanediol + H+ + Cl-  (cytosol)
   Genes: dia:Dtpsy_1592

13. Protoanemonin lactonohydrolase, EC 3.1.1.45
   Protoanemonin + H2O <=> cis-Acetylacrylate + H+  (cytosol)
   Genes: bbh:BN112_0518

14. rxn03706, EC 1.13.11.2
   O2 + 4-Chlorocatechol => 5-Chloro-2-hydroxymuconic semialdehyde + H+  (cytosol)
   Genes: kod:HBK84_11845

15. 2,4-dichlorophenol,NADPH:oxygen oxidoreductase(6-hydroxylating), EC 1.14.13.20
   2,4-Dichlorophenol + NADPH + O2 + H+ => 3,5-Dichlorocatechol + H2O + NADP  (cytosol)
   Genes: chn:A605_00660 or goc:CXX93_14715

16. Benzene-1,2,4-triol:oxygen 1,2-oxidoreductase (decyclizing), EC 1.13.11.37
   Hydroxyquinol + O2 => 2 H+ + Maleylacetate  (cytosol)
   Genes: chm:B842_00265

17. tetrachlorocatechol:oxygen 1,2-oxidoreductase, EC 1.13.11.1
   Tetrachloro-1,2-benzenediol + O2 => Tetrachloro-cis,cis-muconate + H+  (cytosol)
   Genes: kod:HBK84_01905

Genes: bbh:BN112_0518, chn:A605_00660, goc:CXX93_14715, chm:B842_00265, pdx:Psed_0821, kod:HBK84_01905, hmi:soil367_14890, kod:HBK84_11845, dia:Dtpsy_1592